Maackiain biosynthesis

Organism: Sesamum indicum
Source: Plant Reactome R-SIN-1119395

Inferred computationally, by protein orthology, from the curated rice pathway; names of forms and residue numbers follow that pathway's proteins.

Parent pathway: Secondary metabolism

Steps:

Step 1: 2'-hydroxypseudobaptigenin+NADPH->(-)-sophorol+NADP+
Inputs: 2'-hydroxypseudobaptigenin + NADPH
Outputs: (-)-sophorol + NADP+
Location: cytosol
Catalysed by: Homologues of isoflavone reductase homolog IRL (LOC_OS01G01650.1), 2'-hydroxyisoflavone reductase activity (EC 1.3.1.45)
Where:
  Homologues of isoflavone reductase homolog IRL (LOC_OS01G01650.1) = any of LOC105166128, SIN_1011583

Participating genes (2): LOC105166128, SIN_1011583